Clusters of the STRING functional association network
Organism: Hungatella hathewayi

Mixed, incl. CotJB protein, and Manganese catalase: CUO88258.1, ydbD_1, cotJB, CUO88373.1, CUO88426.1, CUO88446.1
Proton-transporting ATP synthase complex: atpC_1, atpD_2, atpG_1, atpA_2, atpH_1, atpF_1, atpE_1, atpB_1, atpC_2, atpD_3, atpG_2, atpA_3, atpH_2, atpF_2, atpE_2, atpB_2
Mixed, incl. NYN domain, and CotJB protein: ydbD_2, CUO99160.1, CUO99188.1, CUO99197.1, corA_1, CUO99260.1
CF(0), and ATP synthase: atpG_1, atpH_1, atpF_1, atpE_1, atpB_1
Mixed, incl. rRNA pseudouridine synthesis, and DNA transport: CUN47304.1, CUN47331.1, rsmF_1, rsuA, CUN47452.1, CUN47484.1, sdh, rluD_1, recU, pepT, sxy, CUN47939.1
Mixed, incl. Pseudouridine synthase, RsuA/RluB/E/F, and RsmF rRNA methyltransferase first C-terminal domain: rsmF_1, rsuA, CUN47452.1, CUN47484.1, sdh
Mostly uncharacterized, incl. Glycosyl hydrolase family 38, C-terminal, and Endodeoxyribonuclease activity: fliU, CUN55686.1, mepA_5, CUN71742.1, CUN71766.1, CUN88492.1, gntK, CUN88648.1, mngB_2, mngB_3, gmhA, CUN88793.1, ybhF_1, CUN88876.1, CUN88906.1, CUN88943.1, CUO49883.1, CUO57673.1, CUO64287.1, gmr_8, CUO71525.1, CUO71546.1, CUO71565.1, ygcP, CUP26683.1, CUP26724.1, CUP26747.1, CUP26782.1, CUP41783.1
Mostly uncharacterized, incl. 7TM diverse intracellular signalling, and Leucine-rich repeat domain superfamily: CUN71742.1, CUN71766.1, CUO57673.1, CUO64287.1, gmr_8, CUO71525.1, CUO71546.1, CUO71565.1, ygcP, CUP26683.1, CUP26724.1, CUP26747.1, CUP26782.1, CUP41783.1
Mixed, incl. 7TM diverse intracellular signalling, and Glycerol metabolic process: gmr_8, CUO71525.1, CUO71546.1, CUO71565.1, ygcP
Mixed, incl. Leucine-rich repeat domain superfamily, and Cupin domain: CUP26683.1, CUP26724.1, CUP26747.1, CUP26782.1, CUP41783.1
Mixed, incl. Glycosyl hydrolase family 38, C-terminal, and GmhA/DiaA: CUN88492.1, gntK, CUN88648.1, mngB_2, mngB_3, gmhA, CUN88793.1, ybhF_1, CUN88876.1, CUN88906.1, CUN88943.1
Mixed, incl. Glycosyl hydrolase family 38, C-terminal, and GmhA/DiaA: CUN88492.1, gntK, CUN88648.1, mngB_2, mngB_3, gmhA
Mixed, incl. ABC-2 family transporter protein, and ABC transporter-like, ATP-binding domain: CUN88793.1, ybhF_1, CUN88876.1, CUN88906.1, CUN88943.1
Mixed, incl. DegV, and Alkaline shock protein Asp23: CUN46865.1, CUN46899.1, CUN46952.1, CUN46985.1, CUN47014.1, CUN47039.1, CUN47088.1, CUN47115.1, cueR_1, rsmD, coaD, CUN47273.1, CUN52861.1, CUN54778.1, CUN93133.1, CUN93152.1, CUN93185.1, CUO26469.1, CUO50818.1, asp
DegV, and Alkaline shock protein Asp23: CUN46865.1, CUN46899.1, CUN54778.1, CUN93185.1, CUO26469.1, CUO50818.1
Mixed, incl. Cytidyltransferase-like domain, and Protein of unknown function DUF975: CUN46952.1, CUN46985.1, CUN47014.1, CUN47039.1, CUN47088.1, CUN47115.1, cueR_1, rsmD, coaD, CUN47273.1
Mixed, incl. Aminopeptidase activity, and Porphyrin and chlorophyll metabolism: CUN46985.1, CUN47014.1, CUN47039.1, CUN47088.1, CUN47115.1
Mixed, incl. Phosphotransferase system, EIIB, and ROK family: nagB1, ptsG_1, bglF_1, glcK_1, nagB_1, bglH_1, bglF_2, glmM, mlc_2, glcK_2, gtfA_1, mlc_3, abgA3, bglF_3, yicI_2, CpsG, bfrA, bglK_2, bglP5_1, bglC_1, glmS_2, nagA_1, xylR2, mlc_4, murQ_1, nagB_2, CUO47673.1, treB, treA, pagL, ptsG_2, licT_3, ptsG_3, bglP1, NagE, scrB, nagK, mngR, gmuF_1, melA_2, bglK_3, nagA_2, bglK_4, glmS_3, bglH_3, bglF_4, licT_4, sacA_1, ams, glcK_3, CUP07782.1, CUP10769.1, sacA_2, CUP21825.1, bglP5_2, nagB_3, mlc_5, bglF_5, lplD, mlc_6
Mixed, incl. Phosphotransferase system, EIIB, and ROK family: ptsG_1, bglF_1, glcK_1, nagB_1, bglH_1, bglF_2, mlc_2, glcK_2, gtfA_1, mlc_3, abgA3, bglF_3, yicI_2, bfrA, bglK_2, bglP5_1, bglC_1, xylR2, mlc_4, CUO47673.1, treB, treA, pagL, ptsG_2, licT_3, ptsG_3, bglP1, NagE, scrB, nagK, melA_2, bglK_3, bglK_4, bglH_3, bglF_4, licT_4, sacA_1, ams, glcK_3, CUP07782.1, sacA_2, CUP21825.1, bglP5_2, mlc_5, bglF_5, lplD, mlc_6
Mixed, incl. ROK family, and Phosphotransferase system, EIIB: ptsG_1, bglF_1, glcK_1, nagB_1, bglH_1, bglF_2, mlc_2, glcK_2, gtfA_1, mlc_3, abgA3, bglF_3, yicI_2, bfrA, bglK_2, bglC_1, xylR2, mlc_4, treB, treA, pagL, ptsG_2, ptsG_3, bglP1, NagE, scrB, nagK, melA_2, bglK_3, bglK_4, bglF_4, sacA_1, ams, glcK_3, CUP07782.1, sacA_2, CUP21825.1, bglP5_2, mlc_5, bglF_5, lplD, mlc_6
ROK family, and Phosphotransferase system, EIIB: ptsG_1, bglF_1, glcK_1, nagB_1, bglH_1, bglF_2, mlc_2, glcK_2, mlc_3, abgA3, bglF_3, bglK_2, bglC_1, xylR2, mlc_4, pagL, ptsG_2, ptsG_3, bglP1, NagE, nagK, melA_2, bglK_3, bglK_4, bglF_4, sacA_1, ams, glcK_3, CUP07782.1, CUP21825.1, bglP5_2, mlc_5, bglF_5, lplD, mlc_6
ROK family, and Phosphotransferase system, EIIB: ptsG_1, bglF_1, bglH_1, bglF_2, mlc_2, glcK_2, mlc_3, abgA3, bglF_3, bglK_2, xylR2, mlc_4, pagL, ptsG_2, ptsG_3, bglP1, NagE, nagK, melA_2, bglK_3, bglK_4, bglF_4, glcK_3, CUP07782.1, CUP21825.1, bglP5_2, mlc_5, bglF_5, lplD, mlc_6
Phosphotransferase system, EIIB, and ROK family: ptsG_1, bglF_1, bglF_2, mlc_2, glcK_2, mlc_3, bglF_3, bglK_2, xylR2, mlc_4, pagL, ptsG_2, ptsG_3, bglP1, NagE, nagK, bglK_3, bglK_4, bglF_4, glcK_3, CUP07782.1, bglP5_2, mlc_5, bglF_5, mlc_6
Phosphotransferase system, EIIB, and ROK family: ptsG_1, bglF_1, bglF_2, mlc_2, glcK_2, mlc_3, bglF_3, bglK_2, mlc_4, ptsG_2, ptsG_3, bglP1, NagE, nagK, bglK_4, bglF_4, glcK_3, CUP07782.1, bglP5_2, bglF_5
Phosphotransferase system, EIIB, and Phosphoenolpyruvate-dependent sugar phosphotransferase system, EIIA 1: ptsG_1, bglF_1, bglF_2, mlc_2, glcK_2, bglF_3, ptsG_2, ptsG_3, bglP1, NagE, nagK, bglF_4, CUP07782.1, bglP5_2, bglF_5
Proton-transporting ATP synthase complex: atpC_2, atpD_3, atpA_3, atpH_2, atpF_2, atpE_2, atpB_2
Phosphotransferase system, EIIB: ptsG_1, mlc_2, bglF_3, ptsG_2, bglP1, NagE, nagK, bglF_4, bglP5_2, bglF_5
Phosphotransferase system, EIIB: bglF_3, ptsG_2, bglP1, bglP5_2, bglF_5
Sucrose metabolic process, and Oligo-1,6-glucosidase, domain 2: gtfA_1, yicI_2, bfrA, treB, treA, scrB, sacA_2
N-acetylglucosamine metabolic process, and Phosphoglucosamine mutase activity: nagB1, glmM, CpsG, glmS_2, nagA_1, murQ_1, nagB_2, nagA_2, glmS_3, CUP10769.1, nagB_3
GlmS/AgaS, SIS domain 1, and Phosphoglucosamine mutase activity: nagB1, glmM, glmS_2, nagA_2, glmS_3
Mixed, incl. Phosphotransferase system, EIIC component, type 3, and Glycosyl hydrolase family 1: gmuD_1, gmuC, licR_3, malH, licB, gmuA, CUO59706.1, nag3_3, bglH_2, cph2_10, bglH_4
Mixed, incl. Glycoside hydrolase, family 4, conserved site, and Phosphotransferase system, EIIC component, type 3: gmuC, licR_3, malH, licB, gmuA
Mixed, incl. Phosphoenolpyruvate-dependent sugar phosphotransferase system, EIIA 2, and PTS HPr component phosphorylation site: ulaA_1, ulaC_1, licR_1, licR3_1, ptsH_3, ulaA_2, ulaB, ulaC_2, licR_2, manP_1, manP_2, hrsA_1, ptsH_4, lacC, fruA_1, licR3_2, ptsH_6, ptsI, CUO98405.1, licR_4, ulaC_3, CUP19141.1, ulaA_3, gatY_2, fruA_2, hrsA_2, fruA_3, licR_5, ptsH_7
Mixed, incl. PTS HPr component phosphorylation site, and Hexose transmembrane transport: ptsH_3, manP_1, manP_2, hrsA_1, ptsH_4, lacC, fruA_1, ptsH_6, ptsI, CUO98405.1, gatY_2, fruA_2, hrsA_2, fruA_3, ptsH_7
Mixed, incl. Hexose transmembrane transport, and Solute:proton symporter activity: manP_1, manP_2, hrsA_1, lacC, fruA_1, gatY_2, fruA_2, hrsA_2, fruA_3, ptsH_7
Hexose transmembrane transport, and Carbohydrate kinase: lacC, fruA_1, fruA_2, hrsA_2, fruA_3
Phosphoenolpyruvate-dependent sugar phosphotransferase system, EIIA 2, and PTS system sugar-specific permease component: ulaA_1, ulaC_1, licR_1, ulaA_2, ulaB, ulaC_2, licR_2, licR_4, ulaC_3, CUP19141.1, ulaA_3, licR_5
Phosphoenolpyruvate-dependent sugar phosphotransferase system, EIIA 2, and PTS system sugar-specific permease component: ulaA_1, ulaC_1, licR_1, ulaA_2, ulaB, ulaC_2, licR_5
PTS EIIA type-2 domain, and Phosphotransferase system, sugar-specific permease component: licR_2, licR_4, ulaC_3, CUP19141.1, ulaA_3
